Clusters of the STRING functional association network
Organism: Rosa chinensis

Protein repair, and Peroxiredoxin activity: A0A2P6P8L2, A0A2P6PMF1, A0A2P6PNS4, A0A2P6PRW6, A0A2P6PS05, A0A2P6PSK9, A0A2P6PW76, A0A2P6PYP7, A0A2P6PYW4, A0A2P6PZC9, A0A2P6Q315, A0A2P6Q7B1, A0A2P6QAT6, A0A2P6QFH7, A0A2P6QJ46, A0A2P6QSC9, A0A2P6QX42, A0A2P6QX65, A0A2P6QZL4, A0A2P6R4C1, A0A2P6R8B2, A0A2P6RBG4, A0A2P6RCD9, A0A2P6RDE2, A0A2P6REB0, A0A2P6REI4, A0A2P6REL6, A0A2P6RJM0, A0A2P6RK69, A0A2P6RKZ9, A0A2P6RL64, A0A2P6RM34, A0A2P6RYI8, A0A2P6S4R8, A0A2P6SLW7, A0A2P6SM12
pH reduction, and Leucine rich repeat N-terminal domain: A0A2P6QN32, A0A2P6QNB7, A0A2P6R8U5, A0A2P6RL37, A0A2P6RVE5, A0A2P6S1G6
Protein repair, and Peroxiredoxin activity: A0A2P6PMF1, A0A2P6PNS4, A0A2P6PS05, A0A2P6PW76, A0A2P6PYP7, A0A2P6PYW4, A0A2P6PZC9, A0A2P6Q315, A0A2P6Q7B1, A0A2P6QAT6, A0A2P6QFH7, A0A2P6QJ46, A0A2P6QSC9, A0A2P6QX42, A0A2P6QX65, A0A2P6QZL4, A0A2P6R4C1, A0A2P6R8B2, A0A2P6RBG4, A0A2P6RCD9, A0A2P6REB0, A0A2P6REL6, A0A2P6RJM0, A0A2P6RKZ9, A0A2P6RL64, A0A2P6RM34, A0A2P6RYI8, A0A2P6S4R8, A0A2P6SLW7, A0A2P6SM12
Mixed, incl. pH reduction, and Tyrosine-protein kinase, active site: A0A2P6PD09, A0A2P6PHM4, A0A2P6PLH7, A0A2P6PMF8, A0A2P6Q835, A0A2P6Q8A1, A0A2P6Q941, A0A2P6QD64, A0A2P6QMR4, A0A2P6QN48, A0A2P6QN49, A0A2P6QSX7, A0A2P6S797, A0A2P6S7C2, A0A2P6S7F6, A0A2P6SA21, A0A2P6SDT1, A0A2P6SFB7
Mixed, incl. pH reduction, and Tyrosine-protein kinase, active site: A0A2P6PHM4, A0A2P6PLH7, A0A2P6PMF8, A0A2P6Q8A1, A0A2P6Q941, A0A2P6QD64, A0A2P6QMR4, A0A2P6QN49, A0A2P6QSX7, A0A2P6S797, A0A2P6S7C2, A0A2P6SA21, A0A2P6SFB7
Mixed, incl. Tyrosine-protein kinase, active site, and Receptor-like protein 23-like: A0A2P6Q8A1, A0A2P6QD64, A0A2P6QMR4, A0A2P6QSX7, A0A2P6SA21
Redox-active center, and Peroxiredoxin activity: A0A2P6PS05, A0A2P6PW76, A0A2P6PYP7, A0A2P6PYW4, A0A2P6PZC9, A0A2P6Q315, A0A2P6Q7B1, A0A2P6QAT6, A0A2P6QJ46, A0A2P6QSC9, A0A2P6QX42, A0A2P6QX65, A0A2P6QZL4, A0A2P6R4C1, A0A2P6R8B2, A0A2P6RBG4, A0A2P6RCD9, A0A2P6REB0, A0A2P6RJM0, A0A2P6RKZ9, A0A2P6RL64, A0A2P6RM34, A0A2P6RYI8, A0A2P6S4R8, A0A2P6SLW7
Redox-active center, and Thioredoxin: A0A2P6PS05, A0A2P6PYW4, A0A2P6PZC9, A0A2P6Q315, A0A2P6Q7B1, A0A2P6QAT6, A0A2P6QSC9, A0A2P6QX42, A0A2P6QX65, A0A2P6QZL4, A0A2P6R4C1, A0A2P6RBG4, A0A2P6RCD9, A0A2P6REB0, A0A2P6RJM0, A0A2P6RL64, A0A2P6RM34, A0A2P6RYI8, A0A2P6S4R8
Mixed, incl. 2,3-cyclic-nucleotide 3-phosphodiesterase activity, and Leucine-rich repeats, typical (most populated) subfamily: A0A2P6P9X3, A0A2P6QYD3, A0A2P6QYL5, A0A2P6R7G7, A0A2P6SH37
Redox-active center, and Peroxiredoxin, C-terminal: A0A2P6PYW4, A0A2P6QX42, A0A2P6QX65, A0A2P6QZL4, A0A2P6R4C1, A0A2P6RBG4, A0A2P6RCD9, A0A2P6REB0, A0A2P6RL64, A0A2P6RM34, A0A2P6RYI8, A0A2P6S4R8
Mixed, incl. Virus X resistance protein-like, coiled-coil domain, and TIR domain: A0A2P6PF44, A0A2P6PF80, A0A2P6PS06, A0A2P6Q2Q7, A0A2P6Q7C9, A0A2P6QMK7, A0A2P6QXU2, A0A2P6RBU5, A0A2P6RBV6, A0A2P6RBW5, A0A2P6RDU5, A0A2P6RV29, A0A2P6RV59, A0A2P6RY00, A0A2P6RY07, A0A2P6RY12, A0A2P6RY19, A0A2P6S3J3, A0A2P6S3K2, A0A2P6S6D6, A0A2P6S6D7, A0A2P6S8D2
Leucine rich repeat, and Defense response to fungus: A0A2P6PF44, A0A2P6QMK7, A0A2P6RBU5, A0A2P6RBW5, A0A2P6RY07, A0A2P6RY12, A0A2P6RY19, A0A2P6S3J3, A0A2P6S6D6, A0A2P6S8D2
Leucine rich repeat, and Leucine-rich repeat: A0A2P6PF44, A0A2P6QMK7, A0A2P6RBW5, A0A2P6RY07, A0A2P6S6D6
Virus X resistance protein-like, coiled-coil domain, and Defense response to fungus: A0A2P6PF80, A0A2P6Q7C9, A0A2P6QXU2, A0A2P6RDU5, A0A2P6S3K2, A0A2P6S6D7
Thioredoxin reductase, and Peroxiredoxin, C-terminal: A0A2P6QZL4, A0A2P6R4C1, A0A2P6RBG4, A0A2P6RCD9, A0A2P6REB0, A0A2P6RL64
Mixed, incl. Virus X resistance protein-like, coiled-coil domain, and AAA domain: A0A2P6PRK2, A0A2P6Q6N5, A0A2P6Q6Q1, A0A2P6Q6R6, A0A2P6Q6S4, A0A2P6Q7U6, A0A2P6Q7V9, A0A2P6Q7W1, A0A2P6QJX8, A0A2P6R160, A0A2P6RP01
AAA domain, and Rx, N-terminal: A0A2P6Q6S4, A0A2P6Q7V9, A0A2P6QJX8, A0A2P6R160, A0A2P6RP01
Leucine-rich repeat, cysteine-containing subtype, and Auxin-activated signaling pathway: A0A2P6PF60, A0A2P6PLU5, A0A2P6PNM5, A0A2P6RAG4, A0A2P6RAK8, A0A2P6SFE6
Mixed, incl. Helix-turn-helix motif, and Leucine rich repeat 4: A0A2P6P7Y8, A0A2P6PR53, A0A2P6Q063, A0A2P6R316, A0A2P6RMK2
Disease resistance protein, RPW8-like, and Rx, N-terminal: A0A2P6PGD2, A0A2P6PH33, A0A2P6PKP2, A0A2P6PUP2, A0A2P6PV30, A0A2P6QC68, A0A2P6QC83, A0A2P6QDG3, A0A2P6QDM1, A0A2P6QDZ0, A0A2P6QVP7, A0A2P6RDQ3, A0A2P6RE67, A0A2P6REY9, A0A2P6RN43, A0A2P6RU90, A0A2P6S1Y5, A0A2P6S8M0, A0A2P6S8S2, A0A2P6SDJ8, A0A2P6SFW1, A0A2P6SK25
Disease resistance protein, RPW8-like, and Disease resistance protein, plants: A0A2P6PGD2, A0A2P6PKP2, A0A2P6PV30, A0A2P6QC68, A0A2P6QC83, A0A2P6QDG3, A0A2P6QDZ0, A0A2P6QVP7, A0A2P6RDQ3, A0A2P6RE67, A0A2P6REY9, A0A2P6RN43, A0A2P6S1Y5, A0A2P6S8M0, A0A2P6S8S2, A0A2P6SDJ8, A0A2P6SK25
Disease resistance protein, RPW8-like, and Rx, N-terminal: A0A2P6QC68, A0A2P6QC83, A0A2P6QDG3, A0A2P6QDZ0, A0A2P6QVP7, A0A2P6RDQ3, A0A2P6RE67, A0A2P6RN43, A0A2P6S8M0, A0A2P6SDJ8, A0A2P6SK25
Disease resistance protein, RPW8-like, and Disease resistance protein, plants: A0A2P6QC68, A0A2P6QVP7, A0A2P6RE67, A0A2P6RN43, A0A2P6S8M0, A0A2P6SK25
Disease resistance protein, RPW8-like, and Leucine-rich repeat 3: A0A2P6PGD2, A0A2P6PKP2, A0A2P6PV30, A0A2P6REY9, A0A2P6S1Y5
TIR domain, and Rx, N-terminal: A0A2P6RV80, A0A2P6RXR7, A0A2P6SCS8, A0A2P6SEY2, A0A2P6SEZ6
C-JID domain, and Powdery mildew resistance protein, RPW8 domain: A0A2P6P9M3, A0A2P6PDM2, A0A2P6PE16, A0A2P6PES7, A0A2P6PG28, A0A2P6PI04, A0A2P6PI24, A0A2P6PJ94, A0A2P6PJJ4, A0A2P6PKE9, A0A2P6PKJ0, A0A2P6PKM6, A0A2P6PKQ1, A0A2P6PKQ5, A0A2P6PKQ9, A0A2P6PKW3, A0A2P6PPI8, A0A2P6PQP9, A0A2P6PSA3, A0A2P6PUB3, A0A2P6PUG3, A0A2P6Q5H1, A0A2P6Q5N3, A0A2P6QPG3, A0A2P6QQ03, A0A2P6R4D4, A0A2P6R636, A0A2P6R639, A0A2P6RDN6, A0A2P6REY1, A0A2P6RGE6, A0A2P6RM10, A0A2P6RM47, A0A2P6RMB3, A0A2P6RN25, A0A2P6RN32, A0A2P6RN52, A0A2P6RN62, A0A2P6RNP8, A0A2P6RRE5, A0A2P6RYG9, A0A2P6S547, A0A2P6S8J3, A0A2P6S9J0, A0A2P6SAA9, A0A2P6SAM6, A0A2P6SC93, A0A2P6SDK6, A0A2P6SFS2, A0A2P6SLV6, A0A2P6SMP5, A0A2P6SMR3, A0A2P6SMT2
C-JID domain, and Powdery mildew resistance protein, RPW8 domain: A0A2P6PDM2, A0A2P6PE16, A0A2P6PES7, A0A2P6PG28, A0A2P6PI04, A0A2P6PI24, A0A2P6PJ94, A0A2P6PJJ4, A0A2P6PKE9, A0A2P6PKJ0, A0A2P6PKM6, A0A2P6PKQ1, A0A2P6PKQ5, A0A2P6PPI8, A0A2P6PQP9, A0A2P6PSA3, A0A2P6PUB3, A0A2P6PUG3, A0A2P6Q5N3, A0A2P6QPG3, A0A2P6QQ03, A0A2P6R4D4, A0A2P6R636, A0A2P6R639, A0A2P6RDN6, A0A2P6REY1, A0A2P6RGE6, A0A2P6RM10, A0A2P6RM47, A0A2P6RMB3, A0A2P6RN25, A0A2P6RN32, A0A2P6RN52, A0A2P6RN62, A0A2P6RNP8, A0A2P6RRE5, A0A2P6RYG9, A0A2P6S547, A0A2P6S8J3, A0A2P6S9J0, A0A2P6SAA9, A0A2P6SAM6, A0A2P6SC93, A0A2P6SDK6, A0A2P6SFS2, A0A2P6SLV6, A0A2P6SMP5, A0A2P6SMT2
C-JID domain, and Powdery mildew resistance protein, RPW8 domain: A0A2P6PDM2, A0A2P6PE16, A0A2P6PES7, A0A2P6PG28, A0A2P6PI04, A0A2P6PI24, A0A2P6PJ94, A0A2P6PJJ4, A0A2P6PKE9, A0A2P6PKJ0, A0A2P6PKQ1, A0A2P6PKQ5, A0A2P6PSA3, A0A2P6PUB3, A0A2P6PUG3, A0A2P6Q5N3, A0A2P6QPG3, A0A2P6QQ03, A0A2P6R4D4, A0A2P6R636, A0A2P6R639, A0A2P6RDN6, A0A2P6RM10, A0A2P6RM47, A0A2P6RN25, A0A2P6RN32, A0A2P6RN52, A0A2P6RN62, A0A2P6RRE5, A0A2P6RYG9, A0A2P6S8J3, A0A2P6SDK6, A0A2P6SLV6, A0A2P6SMP5, A0A2P6SMT2
C-JID domain, and Powdery mildew resistance protein, RPW8 domain: A0A2P6PDM2, A0A2P6PES7, A0A2P6PG28, A0A2P6PI04, A0A2P6PI24, A0A2P6PJ94, A0A2P6PJJ4, A0A2P6PKE9, A0A2P6PKJ0, A0A2P6PKQ1, A0A2P6PKQ5, A0A2P6PSA3, A0A2P6PUB3, A0A2P6PUG3, A0A2P6Q5N3, A0A2P6QPG3, A0A2P6QQ03, A0A2P6R4D4, A0A2P6R636, A0A2P6RDN6, A0A2P6RM10, A0A2P6RM47, A0A2P6RN25, A0A2P6RN32, A0A2P6RN62, A0A2P6RRE5, A0A2P6RYG9, A0A2P6SDK6, A0A2P6SMP5, A0A2P6SMT2
Mixed, incl. C-JID domain, and Peptide hormone binding: A0A2P6PDM2, A0A2P6PES7, A0A2P6PG28, A0A2P6PI04, A0A2P6PI24, A0A2P6PJ94, A0A2P6PKE9, A0A2P6PKJ0, A0A2P6PKQ5, A0A2P6PUB3, A0A2P6PUG3, A0A2P6Q5N3, A0A2P6QPG3, A0A2P6QQ03, A0A2P6R4D4, A0A2P6R636, A0A2P6RM10, A0A2P6RM47, A0A2P6RN25, A0A2P6RN32, A0A2P6RN62, A0A2P6RRE5, A0A2P6RYG9, A0A2P6SMP5
Mixed, incl. C-JID domain, and Peptide hormone binding: A0A2P6PDM2, A0A2P6PES7, A0A2P6PG28, A0A2P6PI04, A0A2P6PI24, A0A2P6PJ94, A0A2P6PKE9, A0A2P6PKJ0, A0A2P6PKQ5, A0A2P6QPG3, A0A2P6QQ03, A0A2P6R4D4, A0A2P6R636, A0A2P6RM10, A0A2P6RM47, A0A2P6RN32, A0A2P6RRE5, A0A2P6RYG9
Mixed, incl. Peptide hormone binding, and C-JID domain: A0A2P6PES7, A0A2P6PG28, A0A2P6PI04, A0A2P6PI24, A0A2P6PKE9, A0A2P6PKJ0, A0A2P6PKQ5, A0A2P6QPG3, A0A2P6RM10, A0A2P6RM47, A0A2P6RN32, A0A2P6RYG9
Leucine-rich repeat 3, and Leucine rich repeat 4: A0A2P6PG28, A0A2P6PI04, A0A2P6QPG3, A0A2P6RM10, A0A2P6RN32
Peptide hormone binding, and Leucine-rich repeats, typical (most populated) subfamily: A0A2P6PKE9, A0A2P6PKJ0, A0A2P6PKQ5, A0A2P6RM47, A0A2P6RYG9
Mixed, incl. Leucine rich repeat 4, and Leucine-rich repeat 3: A0A2P6PDM2, A0A2P6QQ03, A0A2P6R4D4, A0A2P6R636, A0A2P6RRE5
Mixed, incl. Thioredoxin, and Peroxiredoxin-5-like: A0A2P6PS05, A0A2P6PZC9, A0A2P6Q315, A0A2P6Q7B1, A0A2P6QAT6, A0A2P6QSC9, A0A2P6RJM0
Powdery mildew resistance protein, RPW8 domain, and Leucine-rich repeats, typical (most populated) subfamily: A0A2P6PUB3, A0A2P6PUG3, A0A2P6Q5N3, A0A2P6RN25, A0A2P6RN62, A0A2P6SMP5
Mixed, incl. AAA domain, and Leucine-rich repeat 3: A0A2P6PE16, A0A2P6R639, A0A2P6RN52, A0A2P6S8J3, A0A2P6SLV6
Mixed, incl. Leucine-rich repeat 3, and Powdery mildew resistance protein, RPW8 domain: A0A2P6PKM6, A0A2P6PPI8, A0A2P6PQP9, A0A2P6REY1, A0A2P6RGE6, A0A2P6RMB3, A0A2P6RNP8, A0A2P6S547, A0A2P6S9J0, A0A2P6SAA9, A0A2P6SAM6, A0A2P6SC93, A0A2P6SFS2
Mixed, incl. Leucine-rich repeat 3, and Powdery mildew resistance protein, RPW8 domain: A0A2P6PKM6, A0A2P6PPI8, A0A2P6REY1, A0A2P6RGE6, A0A2P6S547, A0A2P6S9J0, A0A2P6SAM6, A0A2P6SC93
